phaeogem Chordaria linearis, a genome-scale metabolic model of Chordaria linearis: subsystems with one or two reactions (part 10 of 10)

- succinate [extracellular] + a plastoquinone [cytosol] → fumarate [extracellular] + a plastoquinol [cytosol]. RXN1YI0-14, encoded by (C_linearis_contig1_238_1) or (C_linearis_contig68_14155_1) or (C_linearis_contig86_16190_1) or (C_linearis_contig74_15039_1) or (C_linearis_contig11_1318_1).
Subsystem: succinate to plastoquinol oxidase

- dephospho-lipid IVA (Brucella) + ATP → lipid IVA (Brucella) + ADP + H+ in the cytosol. RXN2B4Q-53, encoded by C_linearis_contig1_159_1.
Subsystem: lipid IVA biosynthesis (2,3-diamino-2,3-dideoxy-D-glucopyranose-containing)

- lipid A disaccharide (H. pylori) + ATP → lipid IVA (H. pylori) + ADP + H+ in the cytosol. RXN2DNV-3, encoded by C_linearis_contig1_159_1.
Subsystem: lipid IVA biosynthesis (H. pylori)

- 5-hydroxy-L-tryptophan + H+ → serotonin + CO2 in the cytosol. 5-hydroxytryptophan decarboxylase, encoded by (C_linearis_contig53_12326_1) or (C_linearis_contig13_2225_1) or (C_linearis_contig43_10723_1) or (C_linearis_contig5_11703_1).
Subsystem: serotonin and melatonin biosynthesis

- (S)-2-amino-6-oxohexanoate + NADPH + H+ + L-glutamate → L-saccharopine + NADP+ + H2O in the cytosol. N6-(L-1,3-Dicarboxypropyl)-L-lysine:NADP+ oxidoreductase, encoded by C_linearis_contig50_11850_1.
Subsystem: L-lysine biosynthesis IV

- S-adenosyl-L-methionine + zymosterol → H+ + S-adenosyl-L-homocysteine + fecosterol in the cytosol. S-Adenosyl-L-methionine:zymosterol C-methyltransferase, encoded by (C_linearis_contig3_7700_1) or (C_linearis_contig3_7685_1).
- episterol + dioxygen + 2 a ferrocytochrome b5 + 2 H+ → ergosta-5,7,24(28)-trien-3β-ol + 2 H2O + 2 a ferricytochrome b5 in the cytosol. C-5 sterol desaturase, encoded by (C_linearis_contig97_17093_1) or (C_linearis_contig13_2536_1).
Subsystem: ergosterol biosynthesis I

- H+ + (4-hydroxyphenyl)acetaldehyde + NADH → 4-tyrosol + NAD+ in the cytosol. 4-Hydroxyphenylethanol:NAD+ oxidoreductase, encoded by (C_linearis_contig15_3374_1 and C_linearis_contig4_9958_1) or (C_linearis_contig106_997_1) or (C_linearis_contig4_9753_1) or (C_linearis_contig5_11521_1) or (C_linearis_contig111_1479_1).
- L-tyrosine + H+ → tyramine + CO2 in the cytosol. L-Tyrosine carboxy-lyase, encoded by (C_linearis_contig43_10723_1) or (C_linearis_contig13_2225_1) or (C_linearis_contig53_12326_1) or (C_linearis_contig5_11703_1).
Subsystem: salidroside biosynthesis

- H+ + L-dopa → dopamine + CO2 in the cytosol. 3-Hydroxy-L-tyrosine carboxy-lyase, encoded by (C_linearis_contig43_10723_1) or (C_linearis_contig13_2225_1) or (C_linearis_contig53_12326_1) or (C_linearis_contig5_11703_1).
Subsystem: L-dopa degradation II (bacterial)

- acetaldehyde + H2O + NAD+ → acetate + NADH + 2 H+ in the cytosol. Acetaldehyde:NAD+ oxidoreductase, encoded by (C_linearis_contig59_12849_1) or (C_linearis_contig57_12663_1) or (C_linearis_contig44_10850_1) or (C_linearis_contig2_4729_1) or (C_linearis_contig35_8981_1) or (C_linearis_contig36_9050_1) or (C_linearis_contig52_12093_1) or (C_linearis_contig52_12093_1 and C_linearis_contig59_12849_1) or (C_linearis_contig31_8307_1) or (C_linearis_contig42_10427_1) or (C_linearis_contig22_5572_1) or (C_linearis_contig8_15653_1 and C_linearis_contig8_15674_1) or (C_linearis_contig8_15653_1).
Subsystem: hypotaurine degradation

- 4,4-dimethyl-5-α-cholesta-8,14,24-trien-3-β-ol + NADPH + H+ → 14-demethyllanosterol + NADP+ in the cytosol. 14-demethyllanosterol Δ14 reductase, encoded by (C_linearis_contig42_10437_1) or (C_linearis_contig23_5907_1).
Subsystem: sterol biosynthesis (methylotrophs)

- (7E,9E,11Z,14Z,18R,16E)-(5S,6S)-5,6-epoxyicosa-15-hydroxy-7,9,11,14,18-pentaenoate + H2O → resolvin E1 in the cytosol. RXN66-496, encoded by C_linearis_contig49_11420_1.
Subsystem: aspirin triggered resolvin E biosynthesis

- L-phenylalanine + dioxygen + a 5,6,7,8-tetrahydropteridine → L-tyrosine + a 4a-hydroxytetrahydropteridine in the cytosol. phenylalanine 4-monooxygenase, encoded by C_linearis_contig20_5208_1.
Subsystem: L-phenylalanine degradation I (aerobic)

- L-phenylalanine + dioxygen + a 5,6,7,8-tetrahydropteridine → L-tyrosine + a 4a-hydroxytetrahydropteridine in the cytosol. phenylalanine 4-monooxygenase, encoded by C_linearis_contig20_5208_1.
Subsystem: L-tyrosine biosynthesis IV

- (S)-nicotine + NADPH + dioxygen → H2O + trans-(S)-nicotine N1'-oxide + NADP+ in the cytosol. RXN66-81, encoded by (C_linearis_contig13_2405_1) or (C_linearis_contig3_7854_1) or (C_linearis_contig69_14247_1) or (C_linearis_contig37_9306_1) or (C_linearis_contig7_14326_1) or (C_linearis_contig3_7855_1).
Subsystem: nicotine degradation IV

- anandamide + H2O → arachidonate + ethanolamine in the cytosol. FAAH, encoded by C_linearis_contig28_7259_1.
Subsystem: anandamide degradation

- S-adenosyl-L-methionine + (3,4-dihydroxyphenyl)acetate → H+ + homovanillate + S-adenosyl-L-homocysteine in the cytosol. S-Adenosyl-L-methionine:catechol O-methyltransferase, encoded by (C_linearis_contig1_256_1) or (C_linearis_contig76_15155_1).
- S-adenosyl-L-methionine + dopamine → H+ + S-adenosyl-L-homocysteine + 3-methoxytyramine in the cytosol. S-Adenosyl-L-methionine:catechol O-methyltransferase, encoded by (C_linearis_contig1_256_1) or (C_linearis_contig76_15155_1).
Subsystem: dopamine degradation

- dioxygen + H+ + (indol-3-yl)pyruvate + NADPH → (indol-3-yl)acetate + CO2 + NADP+ + H2O in the cytosol. indole-3-pyruvate monooxygenase, encoded by C_linearis_contig3_7855_1.
Subsystem: indole-3-acetate biosynthesis I

- (indol-3-yl)acetamide + H2O → (indol-3-yl)acetate + ammonium in the cytosol. Indole-3-acetamide amidohydrolase, encoded by C_linearis_contig61_13375_1.
Subsystem: indole-3-acetate biosynthesis III (bacteria)

- (indol-3-yl)acetamide + H2O → (indol-3-yl)acetate + ammonium in the cytosol. Indole-3-acetamide amidohydrolase, encoded by C_linearis_contig61_13375_1.
Subsystem: indole-3-acetate biosynthesis IV (bacteria)

- a very-long-chain fatty alcohol + a long-chain fatty acyl-CoA → a very-long-chain alcohol--long-chain acyl wax ester + coenzyme A in the cytosol. RXNQT-4193, encoded by (C_linearis_contig9_16593_1) or (C_linearis_contig41_10353_1 and C_linearis_contig41_10296_1) or (C_linearis_contig41_10296_1) or (C_linearis_contig41_10353_1) or (C_linearis_contig34_8788_1).
Subsystem: cuticular wax biosynthesis

- H2O + ATP + L-methionine → S-adenosyl-L-methionine + phosphate + diphosphate in the cytosol. ATP:L-methione S-adenosyltransferase, encoded by C_linearis_contig28_7242_1.
Subsystem: S-adenosyl-L-methionine biosynthesis

- salicylate + dioxygen + NADH + 2 H+ → catechol + CO2 + H2O + NAD+ in the cytosol. salicylate,NADH:oxygen oxidoreductase (1-hydroxylating,, encoded by (C_linearis_contig54_12473_1) or (C_linearis_contig27_6923_1) or (C_linearis_contig37_9348_1) or (C_linearis_contig48_11336_1).
Subsystem: salicylate degradation I

- S-adenosyl-L-methionine + H+ → CO2 + S-adenosyl 3-(methylsulfanyl)propylamine in the cytosol. S-Adenosyl-L-methionine carboxy-lyase, encoded by (C_linearis_contig10_587_1) or (C_linearis_contig3_7988_1) or (C_linearis_contig9_16717_1) or (C_linearis_contig3_7989_1) or (C_linearis_contig10_587_1 and C_linearis_contig3_7988_1).
- spermidine + S-adenosyl 3-(methylsulfanyl)propylamine → H+ + spermine + S-methyl-5'-thioadenosine in the cytosol. spermine synthase, encoded by (C_linearis_contig51_12000_1) or (C_linearis_contig50_11850_1).
Subsystem: spermine biosynthesis

- S-adenosyl-L-methionine + H+ → CO2 + S-adenosyl 3-(methylsulfanyl)propylamine in the cytosol. S-Adenosyl-L-methionine carboxy-lyase, encoded by (C_linearis_contig10_587_1) or (C_linearis_contig3_7988_1) or (C_linearis_contig9_16717_1) or (C_linearis_contig3_7989_1) or (C_linearis_contig10_587_1 and C_linearis_contig3_7988_1).
- putrescine + S-adenosyl 3-(methylsulfanyl)propylamine ⇌ H+ + spermidine + S-methyl-5'-thioadenosine in the cytosol. S-Adenosylmethioninamine:putrescine 3-aminopropyltransferase, encoded by (C_linearis_contig50_11850_1) or (C_linearis_contig76_15179_1) or (C_linearis_contig51_12000_1).
Subsystem: spermidine biosynthesis I

- sarcosine + H2O + an oxidized electron-transfer flavoprotein + H+ → glycine + formaldehyde + a reduced electron-transfer flavoprotein in the cytosol. monomethylglycine dehydrogenase, encoded by C_linearis_contig53_12183_1.
- dioxygen + H2O + sarcosine → glycine + formaldehyde + hydrogen peroxide in the cytosol. Sarcosine:oxygen oxidoreductase (demethylating), encoded by C_linearis_contig28_7181_1.
Subsystem: creatinine degradation I

- D-sedoheptulose 1,7-bisphosphate ⇌ glycerone phosphate + D-erythrose 4-phosphate in the cytosol. Sedoheptulose 1,7-bisphosphate D-glyceraldehyde-3-phosphate-lyase, encoded by (C_linearis_contig42_10508_1) or (C_linearis_contig24_6160_1) or (C_linearis_contig59_12941_1) or (C_linearis_contig14_2883_1) or (C_linearis_contig51_12003_1) or (C_linearis_contig19_4463_1) or (C_linearis_contig23_5938_1) or (C_linearis_contig13_2305_1) or (C_linearis_contig20_5055_1).
Subsystem: sedoheptulose bisphosphate bypass

- L-serine + acetyl-CoA → O-acetyl-L-serine + coenzyme A in the cytosol. serine O-acetyltransferase, encoded by (C_linearis_contig82_16004_1) or (C_linearis_contig149_3045_1 and C_linearis_contig149_3044_1) or (C_linearis_contig13_2474_1) or (C_linearis_contig10_621_1) or (C_linearis_contig13_2475_1) or (C_linearis_contig149_3045_1).
Subsystem: D-cycloserine biosynthesis

- L-serine + acetyl-CoA → O-acetyl-L-serine + coenzyme A in the cytosol. serine O-acetyltransferase, encoded by (C_linearis_contig82_16004_1) or (C_linearis_contig149_3045_1 and C_linearis_contig149_3044_1) or (C_linearis_contig13_2474_1) or (C_linearis_contig10_621_1) or (C_linearis_contig13_2475_1) or (C_linearis_contig149_3045_1).
Subsystem: N-3-oxalyl-L-2,3-diaminopropanoate biosynthesis

- sirohydrochlorin + Fe2+ → 2 H+ + siroheme in the cytosol. S-Adenosyl-L-methionine:uroporphyrin-III C-methyltransferase, encoded by C_linearis_contig45_10946_1.
Subsystem: siroheme biosynthesis

- spermidine + S-adenosyl 3-(methylsulfanyl)propylamine → H+ + spermine + S-methyl-5'-thioadenosine in the cytosol. spermine synthase, encoded by (C_linearis_contig51_12000_1) or (C_linearis_contig50_11850_1).
Subsystem: superpathway of polyamine biosynthesis II

- H+ + H2O + (S)-1-pyrroline-5-carboxylate ⇌ L-glutamate-5-semialdehyde in the cytosol. L-glutamate 5-semialdehyde dehydratase (spontaneous), no gene assigned.
Subsystem: indolmycin biosynthesis

- squalene + dioxygen + a reduced [NADPH-hemoprotein reductase] → (3S)-2,3-epoxy-2,3-dihydrosqualene + H2O + an oxidized [NADPH-hemoprotein reductase] in the cytosol. Squalene,hydrogen-donor:oxygen oxidoreductase (2,3-epoxidizing), encoded by (C_linearis_contig26_6617_1) or (C_linearis_contig83_16078_1).
Subsystem: epoxysqualene biosynthesis

- succinate + coenzyme A + ATP ⇌ ADP + phosphate + succinyl-CoA in the cytosol. Succinate:CoA ligase (ADP-forming), encoded by (C_linearis_contig46_10997_1) or (C_linearis_contig23_6025_1).
Subsystem: pyruvate fermentation to acetate VI

- a ubiquinone + succinate → a ubiquinol + fumarate in the cytosol. succinate dehydrogenase (irreversible), encoded by (C_linearis_contig1_238_1) or (C_linearis_contig11_1318_1) or (C_linearis_contig86_16190_1) or (C_linearis_contig74_15039_1) or (C_linearis_contig68_14155_1).
Subsystem: succinate to cytochrome bd oxidase electron transfer

- a ubiquinone + succinate → a ubiquinol + fumarate in the cytosol. succinate dehydrogenase (irreversible), encoded by (C_linearis_contig1_238_1) or (C_linearis_contig11_1318_1) or (C_linearis_contig86_16190_1) or (C_linearis_contig74_15039_1) or (C_linearis_contig68_14155_1).
Subsystem: succinate to cytochrome bo oxidase electron transfer

- succinate semialdehyde + H2O + NAD+ → succinate + NADH + 2 H+ in the cytosol. Succinate-semialdehyde:NAD+ oxidoreductase, encoded by C_linearis_contig42_10427_1.
Subsystem: 4-aminobutanoate degradation IV

- succinate semialdehyde + H2O + NAD+ → succinate + NADH + 2 H+ in the cytosol. Succinate-semialdehyde:NAD+ oxidoreductase, encoded by C_linearis_contig42_10427_1.
Subsystem: N-methylpyrrolidone degradation

- succinate semialdehyde + NADP+ + H2O → succinate + NADPH + 2 H+ in the cytosol. Succinate-semialdehyde:NADP+ oxidoreductase, encoded by (C_linearis_contig7_14476_1) or (C_linearis_contig42_10427_1).
Subsystem: nicotine degradation II (pyrrolidine pathway)

- succinate semialdehyde + NADP+ + H2O → succinate + NADPH + 2 H+ in the cytosol. Succinate-semialdehyde:NADP+ oxidoreductase, encoded by (C_linearis_contig7_14476_1) or (C_linearis_contig42_10427_1).
Subsystem: 4-hydroxyphenylacetate degradation

- ATP + H+ + sulfate ⇌ adenosine 5'-phosphosulfate + diphosphate in the cytosol. ATP:sulfate adenylyltransferase, encoded by (C_linearis_contig3_7907_1) or (C_linearis_contig23_5965_1) or (C_linearis_contig15_3336_1) or (C_linearis_contig46_11005_1 and C_linearis_contig146_3026_1) or (C_linearis_contig146_3026_1).
- sulfite + 6 a reduced ferredoxin [iron-sulfur] cluster + 8 H+ → hydrogen sulfide + 6 an oxidized ferredoxin [iron-sulfur] cluster + 3 H2O in the cytosol. SULFITE-REDUCTASE-FERREDOXIN-RXN, encoded by C_linearis_contig29_7297_1.
Subsystem: assimilatory sulfate reduction II

- ATP + H+ + sulfate ⇌ adenosine 5'-phosphosulfate + diphosphate in the cytosol. ATP:sulfate adenylyltransferase, encoded by (C_linearis_contig3_7907_1) or (C_linearis_contig23_5965_1) or (C_linearis_contig15_3336_1) or (C_linearis_contig46_11005_1 and C_linearis_contig146_3026_1) or (C_linearis_contig146_3026_1).
Subsystem: dissimilatory sulfate reduction I (to hydrogen sufide))

- ATP + H+ + sulfate ⇌ adenosine 5'-phosphosulfate + diphosphate in the cytosol. ATP:sulfate adenylyltransferase, encoded by (C_linearis_contig3_7907_1) or (C_linearis_contig23_5965_1) or (C_linearis_contig15_3336_1) or (C_linearis_contig46_11005_1 and C_linearis_contig146_3026_1) or (C_linearis_contig146_3026_1).
Subsystem: sulfite oxidation III

- adenosine 5'-phosphosulfate + phosphate → sulfate + H+ + ADP in the cytosol. sulfate adenylyltransferase (ADP), encoded by (C_linearis_contig1_40_1) or (C_linearis_contig8_15802_1).
Subsystem: sulfite oxidation II

- sulfite + dioxygen + H2O → hydrogen peroxide + sulfate in the cytosol. Sulfite:oxygen oxidoreductase, encoded by (C_linearis_contig24_6076_1) or (C_linearis_contig13_2263_1).
Subsystem: sulfite oxidation IV

- D-tagatofuranose 6-phosphate + ATP → H+ + D-tagatofuranose 1,6-bisphosphate + ADP in the cytosol. ATP:D-tagatose-6-phosphate 1-phosphotransferase, encoded by C_linearis_contig4_9836_1.
- D-tagatofuranose 1,6-bisphosphate → glycerone phosphate + D-glyceraldehyde 3-phosphate in the cytosol. D-Tagatose 1,6-bisphosphate triosephosphate lyase, encoded by C_linearis_contig59_12941_1.
Subsystem: lactose and galactose degradation I

- D-tagatofuranose 6-phosphate + ATP → H+ + D-tagatofuranose 1,6-bisphosphate + ADP in the cytosol. ATP:D-tagatose-6-phosphate 1-phosphotransferase, encoded by C_linearis_contig4_9836_1.
- D-tagatofuranose 1,6-bisphosphate → glycerone phosphate + D-glyceraldehyde 3-phosphate in the cytosol. D-Tagatose 1,6-bisphosphate triosephosphate lyase, encoded by C_linearis_contig59_12941_1.
Subsystem: N-acetyl-D-galactosamine degradation

- D-tagatofuranose 6-phosphate + ATP → H+ + D-tagatofuranose 1,6-bisphosphate + ADP in the cytosol. ATP:D-tagatose-6-phosphate 1-phosphotransferase, encoded by C_linearis_contig4_9836_1.
- D-tagatofuranose 1,6-bisphosphate → glycerone phosphate + D-glyceraldehyde 3-phosphate in the cytosol. D-Tagatose 1,6-bisphosphate triosephosphate lyase, encoded by C_linearis_contig59_12941_1.
Subsystem: D-galactosamine and N-acetyl-D-galactosamine degradation

- D-tagatofuranose 6-phosphate + ATP → H+ + D-tagatofuranose 1,6-bisphosphate + ADP in the cytosol. ATP:D-tagatose-6-phosphate 1-phosphotransferase, encoded by C_linearis_contig4_9836_1.
- D-tagatofuranose 1,6-bisphosphate → glycerone phosphate + D-glyceraldehyde 3-phosphate in the cytosol. D-Tagatose 1,6-bisphosphate triosephosphate lyase, encoded by C_linearis_contig59_12941_1.
Subsystem: galactitol degradation

- D-tagatofuranose 1,6-bisphosphate → glycerone phosphate + D-glyceraldehyde 3-phosphate in the cytosol. D-Tagatose 1,6-bisphosphate triosephosphate lyase, encoded by C_linearis_contig59_12941_1.
Subsystem: D-tagatose degradation

- lipid A disaccharide (E. coli) + ATP → lipid IVA (E. coli) + ADP + H+ in the cytosol. ATP:2,3,2',3'-tetrakis(3-hydroxytetradecanoyl)-D-glucosaminyl-beta-, encoded by C_linearis_contig1_159_1.
Subsystem: lipid IVA biosynthesis

- ATP + 5-(2-hydroxyethyl)-4-methylthiazole → H+ + ADP + 4-methyl-5-(2-phosphooxyethyl)thiazole in the cytosol. ATP:4-methyl-5-(2-hydroxyethyl)-thiazole 2-phosphotransferase, encoded by C_linearis_contig43_10760_1.
- 4-methyl-5-(2-phosphooxyethyl)thiazole + 4-amino-2-methyl-5-(diphosphooxymethyl)pyrimidine + H+ → thiamine phosphate + diphosphate in the cytosol. 2-Methyl-4-amino-5-hydroxymethylpyrimidine-diphosphate:4-methyl-5-, encoded by (C_linearis_contig134_2654_1) or (C_linearis_contig28_7070_1).
Subsystem: thiamine salvage II

- 4-methyl-5-(2-phosphooxyethyl)thiazole + 4-amino-2-methyl-5-(diphosphooxymethyl)pyrimidine + H+ → thiamine phosphate + diphosphate in the cytosol. 2-Methyl-4-amino-5-hydroxymethylpyrimidine-diphosphate:4-methyl-5-, encoded by (C_linearis_contig134_2654_1) or (C_linearis_contig28_7070_1).
- thiamine + ATP → H+ + thiamine diphosphate + AMP in the cytosol. ATP:thiamin pyrophosphotransferase, encoded by C_linearis_contig37_9301_1.
Subsystem: thiamine diphosphate biosynthesis IV (eukaryotes)

- thiamine + ATP → H+ + thiamine diphosphate + AMP in the cytosol. ATP:thiamin pyrophosphotransferase, encoded by C_linearis_contig37_9301_1.
Subsystem: thiamine salvage III

- H2O + thiamine triphosphate → H+ + phosphate + thiamine diphosphate in the cytosol. Thiamin-triphosphate phosphohydrolase, encoded by C_linearis_contig37_9420_1.
Subsystem: thiamine triphosphate metabolism

- a 2,3,4-saturated fatty acyl CoA + H2O → a 2,3,4-saturated fatty acid + coenzyme A + H+ in the cytosol. acyl-CoA hydrolase, encoded by (C_linearis_contig7_14428_1) or (C_linearis_contig84_16133_1) or (C_linearis_contig9_16563_1) or (C_linearis_contig5_11584_1) or (C_linearis_contig39_9580_1) or (C_linearis_contig2_4908_1).
Subsystem: acyl-CoA hydrolysis

- S-adenosyl-L-methionine + a thiol → S-adenosyl-L-homocysteine + a methyl thioether + H+ in the cytosol. thiol S-methyltransferase, encoded by C_linearis_contig34_8747_1.
Subsystem: sulfur volatiles biosynthesis

- H+ + an oxidized thioredoxin + NADPH → a reduced thioredoxin + NADP+ in the cytosol. NADP-thioredoxin reductase, encoded by (C_linearis_contig35_8987_1) or (C_linearis_contig6_13063_1) or (C_linearis_contig39_9554_1) or (C_linearis_contig64_13712_1) or (C_linearis_contig99_17152_1) or (C_linearis_contig29_7433_1) or (C_linearis_contig26_6609_1) or (C_linearis_contig48_11293_1) or (C_linearis_contig17_3890_1) or (C_linearis_contig5_11457_1) or (C_linearis_contig36_9157_1) or (C_linearis_contig2_4992_1) or (C_linearis_contig25_6368_1) or (C_linearis_contig13_2553_1) or (C_linearis_contig58_12782_1) or (C_linearis_contig60_13242_1) or (C_linearis_contig27_6921_1) or (C_linearis_contig13_2231_1) or (C_linearis_contig11_1417_1) or (C_linearis_contig52_12158_1) or (C_linearis_contig69_14318_1) or (C_linearis_contig11_1315_1) or (C_linearis_contig23_5922_1) or (C_linearis_contig29_7314_1 and C_linearis_contig29_7312_1) or (C_linearis_contig26_6644_1) or (C_linearis_contig52_12072_1) or (C_linearis_contig18_4237_1) or (C_linearis_contig51_11976_1) or (C_linearis_contig29_7482_1).
Subsystem: thioredoxin pathway

- thiosulfate + hydrogen cyanide → 2 H+ + sulfite + thiocyanate in the cytosol. thiosulfate sulfurtransferase, encoded by (C_linearis_contig10_639_1) or (C_linearis_contig11_1152_1) or (C_linearis_contig30_8031_1) or (C_linearis_contig9_16658_1) or (C_linearis_contig10_663_1) or (C_linearis_contig3_7958_1) or (C_linearis_contig19_4437_1) or (C_linearis_contig17_3889_1) or (C_linearis_contig10_467_1).
Subsystem: thiosulfate disproportionation IV (rhodanese)

- L-threonine → 2-oxobutanoate + ammonium in the cytosol. L-threonine ammonia-lyase, encoded by (C_linearis_contig43_10688_1) or (C_linearis_contig28_7126_1) or (C_linearis_contig68_14170_1) or (C_linearis_contig16_3651_1) or (C_linearis_contig20_5071_1).
Subsystem: L-threonine degradation V

- L-threonine ⇌ glycine + acetaldehyde in the cytosol. L-Threonine acetaldehyde-lyase, encoded by (C_linearis_contig114_1618_1) or (C_linearis_contig57_12662_1) or (C_linearis_contig57_12662_1 and C_linearis_contig114_1618_1).
Subsystem: L-threonine degradation IV

- L-threonine ⇌ glycine + acetaldehyde in the cytosol. L-Threonine acetaldehyde-lyase, encoded by (C_linearis_contig114_1618_1) or (C_linearis_contig57_12662_1) or (C_linearis_contig57_12662_1 and C_linearis_contig114_1618_1).
Subsystem: glycine biosynthesis IV

- geranyl diphosphate + 7 3-methylbut-3-en-1-yl diphosphate → all-trans-nonaprenyl diphosphate + 7 diphosphate in the cytosol. All-trans-nonaprenyl-diphosphate synthase, encoded by (C_linearis_contig34_8880_1) or (C_linearis_contig6_13180_1).
Subsystem: nonaprenyl diphosphate biosynthesis I

- (2E,6E)-farnesyl diphosphate + 3 3-methylbut-3-en-1-yl diphosphate → all-trans-hexaprenyl diphosphate + 3 diphosphate in the cytosol. Hexaprenyl-pyrophosphate-synthase, encoded by (C_linearis_contig30_8105_1) or (C_linearis_contig34_8880_1).
Subsystem: hexaprenyl diphosphate biosynthesis

- ATP [cytosol] + glucosyl-oleandomycin [cytosol] + H2O [cytosol] → ADP [cytosol] + glucosyl-oleandomycin [extracellular] + phosphate [cytosol] + H+ [cytosol]. ATP phosphohydrolase (steroid-exporting), encoded by (C_linearis_contig65_13839_1) or (C_linearis_contig3_7802_1) or (C_linearis_contig12_1960_1 and C_linearis_contig21_5509_1) or (C_linearis_contig65_13834_1 and C_linearis_contig65_13837_1 and C_linearis_contig65_13839_1) or (C_linearis_contig25_6271_1).
Subsystem: oleandomycin activation/inactivation

- UDP-α-D-glucose + D-glucopyranose 6-phosphate → α,α-trehalose 6-phosphate + UDP + H+ in the cytosol. UDPglucose:D-glucose-6-phosphate 1-alpha-D-glucosyltransferase, encoded by (C_linearis_contig116_1664_1) or (C_linearis_contig10_474_1) or (C_linearis_contig111_1482_1) or (C_linearis_contig52_12153_1) or (C_linearis_contig65_13849_1) or (C_linearis_contig37_9411_1) or (C_linearis_contig79_15381_1) or (C_linearis_contig77_15331_1) or (C_linearis_contig18_4260_1) or (C_linearis_contig18_4260_1 and C_linearis_contig52_12153_1).
- α,α-trehalose 6-phosphate + H2O → α,α-trehalose + phosphate in the cytosol. Trehalose-6-phosphate phosphohydrolase, encoded by (C_linearis_contig116_1664_1) or (C_linearis_contig79_15381_1) or (C_linearis_contig65_13849_1) or (C_linearis_contig77_15331_1) or (C_linearis_contig52_12153_1) or (C_linearis_contig111_1482_1) or (C_linearis_contig18_4260_1) or (C_linearis_contig10_474_1) or (C_linearis_contig37_9411_1) or (C_linearis_contig18_4260_1 and C_linearis_contig52_12153_1).
Subsystem: trehalose biosynthesis I

- α,α-trehalose 6-phosphate + H2O → α,α-trehalose + phosphate in the cytosol. Trehalose-6-phosphate phosphohydrolase, encoded by (C_linearis_contig116_1664_1) or (C_linearis_contig79_15381_1) or (C_linearis_contig65_13849_1) or (C_linearis_contig77_15331_1) or (C_linearis_contig52_12153_1) or (C_linearis_contig111_1482_1) or (C_linearis_contig18_4260_1) or (C_linearis_contig10_474_1) or (C_linearis_contig37_9411_1) or (C_linearis_contig18_4260_1 and C_linearis_contig52_12153_1).
Subsystem: trehalose biosynthesis III

- tropine + NADP+ ⇌ tropinone + NADPH + H+ in the cytosol. pseudotropine:NADP+ 3-oxidoreductase, encoded by (C_linearis_contig29_7376_1) or (C_linearis_contig111_1489_1 and C_linearis_contig111_1479_1) or (C_linearis_contig111_1479_1) or (C_linearis_contig111_1489_1).
Subsystem: superpathway of hyoscyamine (atropine) and scopolamine biosynthesis

- tropine + NADP+ ⇌ tropinone + NADPH + H+ in the cytosol. pseudotropine:NADP+ 3-oxidoreductase, encoded by (C_linearis_contig29_7376_1) or (C_linearis_contig111_1489_1 and C_linearis_contig111_1479_1) or (C_linearis_contig111_1479_1) or (C_linearis_contig111_1489_1).
Subsystem: tropane alkaloids biosynthesis

- H+ + NADPH + tropinone → NADP+ + pseudotropine in the cytosol. pseudotropine:NADP+ 3-oxidoreductase, encoded by (C_linearis_contig111_1489_1 and C_linearis_contig111_1479_1) or (C_linearis_contig111_1479_1) or (C_linearis_contig111_1489_1).
Subsystem: calystegine biosynthesis

- L-tryptophan + 2-oxoglutarate ⇌ (indol-3-yl)pyruvate + L-glutamate in the cytosol. L-Tryptophan:2-oxoglutarate aminotransferase, encoded by (C_linearis_contig60_13254_1) or (C_linearis_contig64_13732_1) or (C_linearis_contig9_16485_1).
Subsystem: L-tryptophan degradation VIII (to tryptophol)

- L-tryptophan + 2-oxoglutarate ⇌ (indol-3-yl)pyruvate + L-glutamate in the cytosol. L-Tryptophan:2-oxoglutarate aminotransferase, encoded by (C_linearis_contig60_13254_1) or (C_linearis_contig64_13732_1) or (C_linearis_contig9_16485_1).
Subsystem: L-tryptophan degradation XIII (Stickland reaction)

- L-tryptophan + 2-oxoglutarate ⇌ (indol-3-yl)pyruvate + L-glutamate in the cytosol. L-Tryptophan:2-oxoglutarate aminotransferase, encoded by (C_linearis_contig60_13254_1) or (C_linearis_contig64_13732_1) or (C_linearis_contig9_16485_1).
Subsystem: L-tryptophan degradation IV (via indole-3-lactate)

- L-tryptophan + 2-oxoglutarate ⇌ (indol-3-yl)pyruvate + L-glutamate in the cytosol. L-Tryptophan:2-oxoglutarate aminotransferase, encoded by (C_linearis_contig60_13254_1) or (C_linearis_contig64_13732_1) or (C_linearis_contig9_16485_1).
Subsystem: indole-3-acetate biosynthesis VI (bacteria)

- L-tyrosine + 2-oxoglutarate ⇌ 3-(4-hydroxyphenyl)pyruvate + L-glutamate in the cytosol. L-Tyrosine:2-oxoglutarate aminotransferase, encoded by (C_linearis_contig64_13732_1) or (C_linearis_contig60_13254_1) or (C_linearis_contig9_16485_1) or (C_linearis_contig116_1676_1) or (C_linearis_contig16_3775_1) or (C_linearis_contig15_3359_1).
Subsystem: 4-hydroxybenzoate biosynthesis I (eukaryotes)

- L-tyrosine + 2-oxoglutarate ⇌ 3-(4-hydroxyphenyl)pyruvate + L-glutamate in the cytosol. L-Tyrosine:2-oxoglutarate aminotransferase, encoded by (C_linearis_contig64_13732_1) or (C_linearis_contig60_13254_1) or (C_linearis_contig9_16485_1) or (C_linearis_contig116_1676_1) or (C_linearis_contig16_3775_1) or (C_linearis_contig15_3359_1).
Subsystem: atromentin biosynthesis

- L-tyrosine + 2-oxoglutarate ⇌ 3-(4-hydroxyphenyl)pyruvate + L-glutamate in the cytosol. L-Tyrosine:2-oxoglutarate aminotransferase, encoded by (C_linearis_contig64_13732_1) or (C_linearis_contig60_13254_1) or (C_linearis_contig9_16485_1) or (C_linearis_contig116_1676_1) or (C_linearis_contig16_3775_1) or (C_linearis_contig15_3359_1).
Subsystem: L-tyrosine degradation V (Stickland reaction)

- L-tyrosine + 2-oxoglutarate ⇌ 3-(4-hydroxyphenyl)pyruvate + L-glutamate in the cytosol. L-Tyrosine:2-oxoglutarate aminotransferase, encoded by (C_linearis_contig64_13732_1) or (C_linearis_contig60_13254_1) or (C_linearis_contig9_16485_1) or (C_linearis_contig116_1676_1) or (C_linearis_contig16_3775_1) or (C_linearis_contig15_3359_1).
Subsystem: 4-hydroxyphenylpyruvate biosynthesis

- L-tyrosine + 2-oxoglutarate ⇌ 3-(4-hydroxyphenyl)pyruvate + L-glutamate in the cytosol. L-Tyrosine:2-oxoglutarate aminotransferase, encoded by (C_linearis_contig64_13732_1) or (C_linearis_contig60_13254_1) or (C_linearis_contig9_16485_1) or (C_linearis_contig116_1676_1) or (C_linearis_contig16_3775_1) or (C_linearis_contig15_3359_1).
Subsystem: L-tyrosine degradation II

- L-tyrosine + 2-oxoglutarate ⇌ 3-(4-hydroxyphenyl)pyruvate + L-glutamate in the cytosol. L-Tyrosine:2-oxoglutarate aminotransferase, encoded by (C_linearis_contig64_13732_1) or (C_linearis_contig60_13254_1) or (C_linearis_contig9_16485_1) or (C_linearis_contig116_1676_1) or (C_linearis_contig16_3775_1) or (C_linearis_contig15_3359_1).
Subsystem: L-tyrosine degradation IV (to 4-methylphenol)

- L-tyrosine + H+ → tyramine + CO2 in the cytosol. L-Tyrosine carboxy-lyase, encoded by (C_linearis_contig43_10723_1) or (C_linearis_contig13_2225_1) or (C_linearis_contig53_12326_1) or (C_linearis_contig5_11703_1).
Subsystem: methanofuran biosynthesis

- L-tyrosine + H+ → tyramine + CO2 in the cytosol. L-Tyrosine carboxy-lyase, encoded by (C_linearis_contig43_10723_1) or (C_linearis_contig13_2225_1) or (C_linearis_contig53_12326_1) or (C_linearis_contig5_11703_1).
Subsystem: (S)-reticuline biosynthesis II

- L-tyrosine + H+ → tyramine + CO2 in the cytosol. L-Tyrosine carboxy-lyase, encoded by (C_linearis_contig43_10723_1) or (C_linearis_contig13_2225_1) or (C_linearis_contig53_12326_1) or (C_linearis_contig5_11703_1).
Subsystem: hydroxycinnamic acid tyramine amides biosynthesis

- L-tyrosine + H+ → tyramine + CO2 in the cytosol. L-Tyrosine carboxy-lyase, encoded by (C_linearis_contig43_10723_1) or (C_linearis_contig13_2225_1) or (C_linearis_contig53_12326_1) or (C_linearis_contig5_11703_1).
Subsystem: octopamine biosynthesis

- L-tyrosine + H+ → tyramine + CO2 in the cytosol. L-Tyrosine carboxy-lyase, encoded by (C_linearis_contig43_10723_1) or (C_linearis_contig13_2225_1) or (C_linearis_contig53_12326_1) or (C_linearis_contig5_11703_1).
Subsystem: Amaryllidacea alkaloids biosynthesis

- UDP-β-L-arabinopyranose ⇌ UDP-α-D-xylose in the cytosol. UDP-arabinose 4-epimerase, encoded by (C_linearis_contig58_12762_1) or (C_linearis_contig60_13319_1).
Subsystem: UDP-beta-L-arabinose biosynthesis I (from UDP-alpha-D-xylose)

- UDP-α-D-glucose → H2O + UDP-4-dehydro-6-deoxy-α-D-glucose in the cytosol. UDPglucose 4,6-hydro-lyase, encoded by (C_linearis_contig55_12522_1) or (C_linearis_contig3_7903_1).
Subsystem: UDP-beta-L-rhamnose biosynthesis

- UDP-α-D-glucuronate ⇌ UDP-α-D-galacturonate in the cytosol. UDPglucuronate 4-epimerase, encoded by C_linearis_contig30_8100_1.
Subsystem: UDP-alpha-D-galacturonate biosynthesis I (from UDP-D-glucuronate)

- UDP-α-D-glucuronate + H+ → UDP-α-D-xylose + CO2 in the cytosol. UDP-D-glucuronate carboxy-lyase, encoded by (C_linearis_contig43_10706_1) or (C_linearis_contig3_7490_1) or (C_linearis_contig67_14037_1).
Subsystem: UDP-alpha-D-xylose biosynthesis

- UDP-N-acetyl-α-D-glucosamine ⇌ UDP-N-acetyl-α-D-galactosamine in the cytosol. UDP-N-acetyl-D-glucosamine 4-epimerase, encoded by C_linearis_contig60_13319_1.
Subsystem: UDP-N-acetyl-D-galactosamine biosynthesis I

- UDP-N-acetyl-α-D-glucosamine ⇌ UDP-N-acetyl-α-D-galactosamine in the cytosol. UDP-N-acetyl-D-glucosamine 4-epimerase, encoded by C_linearis_contig60_13319_1.
- UDP-α-D-glucose + H2O + 2 NAD+ → UDP-α-D-glucuronate + 2 NADH + 3 H+ in the cytosol. UDPglucose:NAD+ oxidoreductase, encoded by (C_linearis_contig48_11236_1) or (C_linearis_contig2_4694_1) or (C_linearis_contig11_1326_1) or (C_linearis_contig2_4703_1) or (C_linearis_contig2_4694_1 and C_linearis_contig2_4703_1).
Subsystem: teichuronic acid biosynthesis (B. subtilis 168)

- UDP-N-acetyl-α-D-glucosamine ⇌ UDP-N-acetyl-α-D-mannosamine in the cytosol. UDP-N-acetylglucosamine 2-epimerase, encoded by C_linearis_contig31_8333_1.
Subsystem: UDP-N-acetyl-alpha-D-mannosaminouronate biosynthesis

- UDP-N-acetyl-α-D-glucosamine ⇌ UDP-N-acetyl-α-D-mannosamine in the cytosol. UDP-N-acetylglucosamine 2-epimerase, encoded by C_linearis_contig31_8333_1.
Subsystem: Salmonella enterica serotype O:54 O antigen biosynthesis

- UDP-N-acetyl-α-D-glucosamine ⇌ UDP-N-acetyl-α-D-mannosamine in the cytosol. UDP-N-acetylglucosamine 2-epimerase, encoded by C_linearis_contig31_8333_1.
Subsystem: poly(3-O-beta-D-glucopyranosyl-N-acetylgalactosamine 1-phosphate) wall teichoic acid biosynthesis

- UDP-N-acetyl-α-D-glucosamine ⇌ UDP-N-acetyl-α-D-mannosamine in the cytosol. UDP-N-acetylglucosamine 2-epimerase, encoded by C_linearis_contig31_8333_1.
Subsystem: poly(glycerol phosphate) wall teichoic acid biosynthesis

- UDP-N-acetyl-α-D-glucosamine ⇌ UDP-N-acetyl-α-D-mannosamine in the cytosol. UDP-N-acetylglucosamine 2-epimerase, encoded by C_linearis_contig31_8333_1.
Subsystem: Escherichia coli serotype O:85/Salmonella enterica serotype O:17 O antigen biosynthesis

- UDP-N-acetyl-α-D-glucosamine ⇌ UDP-N-acetyl-α-D-mannosamine in the cytosol. UDP-N-acetylglucosamine 2-epimerase, encoded by C_linearis_contig31_8333_1.
Subsystem: Escherichia coli serotype O:1B/Salmonella enterica serotype O:42 O antigen biosynthesis

- UDP-α-D-glucose ⇌ UDP-α-D-galactose in the cytosol. UDPglucose 4-epimerase, encoded by (C_linearis_contig58_12762_1) or (C_linearis_contig60_13319_1) or (C_linearis_contig150_3423_1).
Subsystem: UDP-alpha-D-galactose biosynthesis

- UDP-α-D-glucose ⇌ UDP-α-D-galactose in the cytosol. UDPglucose 4-epimerase, encoded by (C_linearis_contig58_12762_1) or (C_linearis_contig60_13319_1) or (C_linearis_contig150_3423_1).
Subsystem: mycolyl-arabinogalactan-peptidoglycan complex biosynthesis

- UDP-α-D-glucose ⇌ UDP-α-D-galactose in the cytosol. UDPglucose 4-epimerase, encoded by (C_linearis_contig58_12762_1) or (C_linearis_contig60_13319_1) or (C_linearis_contig150_3423_1).
Subsystem: superpathway of UDP-glucose-derived O-antigen building blocks biosynthesis

- UDP-α-D-glucose ⇌ UDP-α-D-galactose in the cytosol. UDPglucose 4-epimerase, encoded by (C_linearis_contig58_12762_1) or (C_linearis_contig60_13319_1) or (C_linearis_contig150_3423_1).
Subsystem: colanic acid building blocks biosynthesis

- UDP-α-D-glucose + H2O + 2 NAD+ → UDP-α-D-glucuronate + 2 NADH + 3 H+ in the cytosol. UDPglucose:NAD+ oxidoreductase, encoded by (C_linearis_contig48_11236_1) or (C_linearis_contig2_4694_1) or (C_linearis_contig11_1326_1) or (C_linearis_contig2_4703_1) or (C_linearis_contig2_4694_1 and C_linearis_contig2_4703_1).
Subsystem: UDP-alpha-D-glucuronate biosynthesis (from UDP-glucose)

- 5-phospho-α-D-ribose 1-diphosphate + uracil → diphosphate + UMP in the cytosol. UMP:pyrophosphate phosphoribosyltransferase, encoded by (C_linearis_contig2_4684_1) or (C_linearis_contig64_13706_1) or (C_linearis_contig11_1191_1) or (C_linearis_contig47_11164_1).
Subsystem: pyrimidine nucleobases salvage I

- H2O + 2 H+ + urea ⇌ 2 ammonium + CO2 in the cytosol. Urea amidohydrolase, encoded by C_linearis_contig3_7805_1.
Subsystem: urea degradation II

- D-xylulose + ATP → H+ + D-xylulose 5-phosphate + ADP in the cytosol. ATP:D-xylulose 5-phosphotransferase, encoded by (C_linearis_contig45_10900_1) or (C_linearis_contig88_16349_1) or (C_linearis_contig45_10900_1 and C_linearis_contig88_16349_1) or (C_linearis_contig55_12527_1).
Subsystem: D-arabitol degradation

- D-xylulose + ATP → H+ + D-xylulose 5-phosphate + ADP in the cytosol. ATP:D-xylulose 5-phosphotransferase, encoded by (C_linearis_contig45_10900_1) or (C_linearis_contig88_16349_1) or (C_linearis_contig45_10900_1 and C_linearis_contig88_16349_1) or (C_linearis_contig55_12527_1).
Subsystem: D-xylose degradation I